Organism: Serpentinimonas raichei A1, genome GCF_000828895.1 (Betaproteobacteria); 10 of 10 orthologous groups of one pathway present.

- PyrB, Asparta (COG0540; Hte carbamoyltransferase, catalytic subunit): SRAA_RS08310 (WP_045532055.1, 317 aa)
- PyrC, Dihydroorotase (COG0418; EC 3.5.2.3): SRAA_RS00300 (WP_045530203.1, 348 aa)
  (S)-dihydroorotate + H2O = N-carbamoyl-L-aspartate + H(+)
- AllB, Dihydroorotase (COG0044; EC 3.5.2.3): SRAA_RS08305 (WP_045532053.1, 446 aa)
  (S)-dihydroorotate + H2O = N-carbamoyl-L-aspartate + H(+)
- PyrD, Dihydroorotate dehydrogenase (COG0167; EC 1.3.5.2): SRAA_RS03400 (WP_045530994.1, 362 aa)
  (S)-dihydroorotate + a quinone = orotate + a quinol
- PyrE, Orotate phosphoribosyltransferase (COG0461; EC 2.4.2.10): SRAA_RS08850 (WP_082039998.1, 243 aa)
  orotidine 5'-phosphate + diphosphate = orotate + 5-phospho-alpha-D-ribose 1-diphosphate
- PyrF, Orotidine-5'-phosphate decarboxylase (COG0284; EC 4.1.1.23): SRAA_RS09200 (WP_045532300.1, 284 aa)
  orotidine 5'-phosphate + H(+) = UMP + CO2
- Adk, Adenylate kinase (COG0563; EC 2.7.4.3): SRAA_RS04760 (WP_045531241.1, 218 aa)
  AMP + ATP = 2 ADP
- PyrH, Uridylate kinase (COG0528; EC 2.7.4.22): SRAA_RS03555 (WP_045531043.1, 236 aa)
  UMP + ATP = UDP + ADP
- Ndk, Nucleoside diphosphate kinase (COG0105; EC 2.7.4.6): SRAA_RS03165 (WP_045530919.1, 141 aa)
  (1) a ribonucleoside 5'-diphosphate + ATP = a ribonucleoside 5'-triphosphate + ADP. (2) a 2'-deoxyribonucleoside 5'-diphosphate + ATP = a 2'-deoxyribonucleoside 5'-triphosphate + ADP
- PyrG, CTP synthase (UTP-ammonia lyase) (COG0504; EC 6.3.4.2): SRAA_RS03045 (WP_045530886.1, 551 aa)
  UTP + L-glutamine + ATP + H2O = CTP + L-glutamate + ADP + phosphate + 2 H(+)

Pathway or system: Pyrimidine biosynthesis.
